Organism: Bos taurus

Receptors in cell-cell communication lists:
1. CD44 (CD44 antigen): listed by ConnectomeDB2025; inferred from the human pair; PMID 22216242

Ligand: VIM
Protein name: Vimentin